Glycerol degradation via glycerol kinase pathway in Kryptolebias marmoratus

Class: Polyol metabolism. Proteins placed by automatic annotation (unreviewed entries).

Sub-pathway: sn-glycerol 3-phosphate from glycerol
Step 1 of 1: glycerol kinase (EC 2.7.1.30). Genes: ENSKMAG00000003090.1 (A0A3Q3EQW1)
  glycerol + ATP = sn-glycerol 3-phosphate + ADP + H(+) [RHEA:21644]

Not placed at a step:
Other members. Genes: ENSKMAG00000003090.1 (A0A3Q2ZMC7), ENSKMAG00000005941.1 (A0A3Q2ZVI1), ENSKMAG00000003093.1 (A0A3Q3A057)
